Organism: Zancudomyces culisetae. Proteins placed by automatic annotation (unreviewed entries).

Member: ribonucleoside-diphosphate reductase (EC 1.17.4.1). Genes: AX774_g3314 (A0A1R1PHV7)
  a 2'-deoxyribonucleoside 5'-diphosphate + [thioredoxin]-disulfide + H2O = a ribonucleoside 5'-diphosphate + [thioredoxin]-dithiol [RHEA:23252]

Pathway: DNA replication (genetic information processing) in Zancudomyces culisetae.
